Organism: Rattus norvegicus (translated from human by orthology)

Regulation collected from pathway and interaction resources:
A6IUK8 regulates transcription of [this gene product] [HTRIdb; PMID 21245298]
E2f4 regulates transcription of [this gene product] [HTRIdb; PMID 17531812]

Target: Hs6st2
Identifier: D3ZEK5